Folate transport and metabolism - Brenneria rubrifaciens
KEGG pathway brb04981
Organism: Brenneria rubrifaciens (Prokaryotes > Bacteria > Enterobacteria > Brenneria)
Genes are placed on KEGG's reference pathway by orthology. The organism may not use every step.
Class: Organismal Systems > Digestive system

## Genes
* EH207_01720: 5-formyltetrahydrofolate cyclo-ligase [K01934; EC 6.3.3.2]
* EH207_14435: type 3 dihydrofolate reductase [K00287; EC 1.5.1.3]
* EH207_12925: serine hydroxymethyltransferase [K00600; EC 2.1.2.1]
* EH207_03575: thymidylate synthase [K00560; EC 2.1.1.45]
* EH207_15100: methionine synthase [K00548; EC 2.1.1.13]
